Organism: Actinomyces bowdenii. Proteins placed by automatic annotation (unreviewed entries).

Sub-pathway: (R)-pantoate from 3-methyl-2-oxobutanoate
Step 1 of 2: 3-methyl-2-oxobutanoate hydroxymethyltransferase (EC 2.1.2.11). Genes: panB (EII10_11140, A0A3P1USH5)
  (6R)-5,10-methylene-5,6,7,8-tetrahydrofolate + 3-methyl-2-oxobutanoate + H2O = 2-dehydropantoate + (6S)-5,6,7,8-tetrahydrofolate [RHEA:11824]

Sub-pathway: beta-alanine from L-aspartate
Step 1 of 1: aspartate 1-decarboxylase (EC 4.1.1.11). Genes: panD (EII10_01635, A0A3P1V9F0)
  L-aspartate + H(+) = beta-alanine + CO2 [RHEA:19497]

Sub-pathway: (R)-pantothenate from (R)-pantoate and beta-alanine
Step 1 of 1: pantoate--beta-alanine ligase (AMP-forming) (EC 6.3.2.1). Genes: panC (EII10_01640, A0A3P1VA42)
  (R)-pantoate + beta-alanine + ATP = (R)-pantothenate + AMP + diphosphate + H(+) [RHEA:10912]

Pathway: (R)-pantothenate biosynthesis (cofactor biosynthesis) in Actinomyces bowdenii.
